Organism: Roseivirga pacifica. Proteins placed by automatic annotation (unreviewed entries).

Sub-pathway: CoA from (R)-pantothenate
Step 1 of 5: pantothenate kinase (EC 2.7.1.33). Genes: coaX (SAMN05216290_0316, A0A1I0MGD9)
  (R)-pantothenate + ATP = (R)-4'-phosphopantothenate + ADP + H(+) [RHEA:16373]
Step 3 of 5: phosphopantothenoylcysteine decarboxylase (EC 4.1.1.36); phosphopantothenate--cysteine ligase (CTP) (EC 6.3.2.5). Genes: coaBC (SAMN05216290_2760, A0A1I0QV46)
  N-[(R)-4-phosphopantothenoyl]-L-cysteine + H(+) = (R)-4'-phosphopantetheine + CO2 [RHEA:16793]
  (R)-4'-phosphopantothenate + L-cysteine + CTP = N-[(R)-4-phosphopantothenoyl]-L-cysteine + CMP + diphosphate + H(+) [RHEA:19397]
Step 4 of 5: pantetheine-phosphate adenylyltransferase (EC 2.7.7.3). Genes: coaD (SAMN05216290_1744, A0A1I0P6I7)
  (R)-4'-phosphopantetheine + ATP + H(+) = 3'-dephospho-CoA + diphosphate [RHEA:19801]
Step 5 of 5: dephospho-CoA kinase (EC 2.7.1.24). Genes: coaE (SAMN05216290_1464, A0A1I0NU45)
  3'-dephospho-CoA + ATP = ADP + CoA + H(+) [RHEA:18245]

Pathway: coenzyme A biosynthesis (cofactor biosynthesis) in Roseivirga pacifica.
